Organism: Ascochyta lentis. Proteins placed by automatic annotation (unreviewed entries).

Member: enoyl-CoA hydratase 2 (EC 4.2.1.119); (3R)-hydroxyacyl-CoA dehydrogenase (EC 1.1.1.n12). Genes: EKO04_007920 (A0A8H7J000)
  a (3R)-3-hydroxyacyl-CoA = a (2E)-enoyl-CoA + H2O [RHEA:26526]
  a (3R)-3-hydroxyacyl-CoA + NAD(+) = a 3-oxoacyl-CoA + NADH + H(+) [RHEA:32711]
Other members. Genes: EKO04_001576 (A0A8H7JDD9)

Pathway: fatty acid beta-oxidation (lipid metabolism) in Ascochyta lentis.
